A KEGG organism pathway
Organism: Methanoculleus submarinus (Prokaryotes > Archaea > Methanobacteriota > Methanoculleus)
Projected from a reference pathway through KEGG orthologs, so not all of it need apply to this organism.

[Reaction sequence 1 (genes listed for only part of it)]
Step 1: 2-Oxoglutarate + Enzyme N6-(lipoyl)lysine => [Dihydrolipoyllysine-residue succinyltransferase] S-succinyldihydrolipoyllysine. Reaction R00621 then R03316 or R01700. No gene is listed for this step.
Step 2: [Dihydrolipoyllysine-residue succinyltransferase] S-succinyldihydrolipoyllysine <=> Succinyl-CoA + Enzyme N6-(dihydrolipoyl)lysine. Reaction R02570. No gene is listed for this step.
Step 3: Enzyme N6-(dihydrolipoyl)lysine <=> Enzyme N6-(lipoyl)lysine. Enzyme N6-(dihydrolipoyl)lysine + NAD+ <=> Enzyme N6-(lipoyl)lysine + NADH + H+ (R07618, EC 1.8.1.4). Catalysed by dihydrolipoyl dehydrogenase: OH143_09165.
Alternative to steps 1-2: 2-Oxoglutarate <=> Succinyl-CoA. 2 Reduced ferredoxin + Succinyl-CoA + CO2 + 2 H+ <=> 2 Oxidized ferredoxin + 2-Oxoglutarate + CoA (R01197, EC 1.2.7.11, 1.2.7.3). Catalysed by 2-oxoglutarate/2-oxoacid ferredoxin oxidoreductase subunit alpha: OH143_04425, OH143_10935; 2-oxoglutarate/2-oxoacid ferredoxin oxidoreductase subunit beta: OH143_04430, OH143_10930; 2-oxoglutarate ferredoxin oxidoreductase subunit delta: OH143_10940; 2-oxoglutarate ferredoxin oxidoreductase subunit gamma: OH143_10925.
Step 4: Succinyl-CoA <=> Succinate. ATP + Succinate + CoA <=> ADP + Orthophosphate + Succinyl-CoA (R00405, EC 6.2.1.5). Catalysed by succinyl-CoA synthetase alpha subunit: sucD (OH143_10915); succinyl-CoA synthetase beta subunit: OH143_10920.
Step 5: Succinate <=> Fumarate. Reaction R02164. No gene is listed for this step.
Step 6: Fumarate <=> (S)-Malate. (S)-Malate <=> Fumarate + H2O (R01082, EC 4.2.1.2). Catalysed by fumarate hydratase subunit alpha: OH143_10950; fumarate hydratase subunit beta: OH143_10945.
Step 7: (S)-Malate <=> Oxaloacetate. (S)-Malate + NAD+ <=> Oxaloacetate + NADH + H+ (R00342, EC 1.1.1.37). Catalysed by malate dehydrogenase: OH143_06495, OH143_10695.

[Further reactions]
Pyruvate <=> Acetyl-CoA. 2 Reduced ferredoxin + Acetyl-CoA + CO2 + 2 H+ <=> 2 Oxidized ferredoxin + Pyruvate + CoA (R01196, EC 1.2.7.1, 1.2.7.11). Catalysed by pyruvate ferredoxin oxidoreductase alpha subunit: porA (OH143_05870), porA (OH143_10265); pyruvate ferredoxin oxidoreductase beta subunit: OH143_05865, OH143_10270; pyruvate ferredoxin oxidoreductase delta subunit: OH143_05880, OH143_10260; pyruvate ferredoxin oxidoreductase gamma subunit: OH143_05875, OH143_10255; 2-oxoglutarate/2-oxoacid ferredoxin oxidoreductase subunit alpha: OH143_04425, OH143_10935; 2-oxoglutarate/2-oxoacid ferredoxin oxidoreductase subunit beta: OH143_04430, OH143_10930.
Pyruvate => Oxaloacetate. ATP + Pyruvate + HCO3- <=> ADP + Orthophosphate + Oxaloacetate (R00344, EC 6.4.1.1). Catalysed by pyruvate carboxylase subunit A: OH143_02430; pyruvate carboxylase subunit B: oadA (OH143_02435).

[Compounds on the reference map, across all species]
Pyruvate; Acetyl-CoA; 2-Oxoglutarate; Oxaloacetate; Succinate; Thiamin diphosphate; Phosphoenolpyruvate; Succinyl-CoA; Fumarate; (S)-Malate; Citrate; Isocitrate; cis-Aconitate; 2-(alpha-Hydroxyethyl)thiamine diphosphate; Oxalosuccinate; 3-Carboxy-1-hydroxypropyl-ThPP; Enzyme N6-(lipoyl)lysine; Enzyme N6-(dihydrolipoyl)lysine; [Dihydrolipoyllysine-residue succinyltransferase] S-succinyldihydrolipoyllysine; [Dihydrolipoyllysine-residue acetyltransferase] S-acetyldihydrolipoyllysine

Name of this pathway: Citrate cycle (TCA cycle) - Methanoculleus submarinus
KEGG pathway msum00020
Class: Metabolism > Carbohydrate metabolism

The citrate cycle (TCA cycle, Krebs cycle) is an important aerobic pathway for the final steps of the oxidation of carbohydrates and fatty acids. The cycle starts with acetyl-CoA, the activated form of acetate, derived from glycolysis and pyruvate oxidation for carbohydrates and from beta oxidation of fatty acids. The two-carbon acetyl group in acetyl-CoA is transferred to the four-carbon compound of oxaloacetate to form the six-carbon compound of citrate. In a series of reactions two carbons in citrate are oxidized to CO2 and the reaction pathway supplies NADH for use in the oxidative phosphorylation and other metabolic processes. The pathway also supplies important precursor metabolites including 2-oxoglutarate. At the end of the cycle the remaining four-carbon part is transformed back to oxaloacetate. According to the genome sequence data, many organisms seem to lack genes for the full cycle, but contain genes for specific segments.

[Modules complete in this genome]
Pyruvate oxidation, pyruvate => acetyl-CoA (M00307)

[Related pathways]
Glycolysis / Gluconeogenesis; Fatty acid biosynthesis; Fatty acid degradation; Oxidative phosphorylation; Arginine biosynthesis; Alanine, aspartate and glutamate metabolism; Valine, leucine and isoleucine degradation; Tyrosine metabolism; D-Amino acid metabolism; Glyoxylate and dicarboxylate metabolism
